A KEGG organism pathway
Organism: Humibacter sp. BT305 (Prokaryotes > Bacteria > Actinomycetota > Humibacter)
The steps and any description are KEGG's general ones. This genome's genes are matched to them by orthology.

Reaction sequence 1
1. L-Aspartate => Iminoaspartate. L-Aspartate + Oxygen <=> Iminoaspartate + Hydrogen peroxide (R00481, EC 1.4.3.16). Catalysed by L-aspartate oxidase: nadB (DVJ78_04420).
2. Iminoaspartate => Quinolinate. Quinolinate + 2 H2O + Orthophosphate <=> Iminoaspartate + Glycerone phosphate (R04292, EC 2.5.1.72). Catalysed by quinolinate synthase: DVJ78_04415.
3. Quinolinate => Nicotinate D-ribonucleotide. Nicotinate D-ribonucleotide + Diphosphate + CO2 <=> Quinolinate + 5-Phospho-alpha-D-ribose 1-diphosphate (R03348, EC 2.4.2.19). Catalysed by nicotinate-nucleotide pyrophosphorylase (carboxylating): DVJ78_04425.
4. Nicotinate D-ribonucleotide <=> Deamino-NAD+. ATP + Nicotinate D-ribonucleotide <=> Diphosphate + Deamino-NAD+ (R03005, EC 2.7.7.18). Catalysed by nicotinate-nucleotide adenylyltransferase: DVJ78_13130.
5. Deamino-NAD+ => NAD+. ATP + Deamino-NAD+ + Ammonia <=> AMP + Diphosphate + NAD+ (R00189, EC 6.3.1.5). Catalysed by NAD+ synthase: DVJ78_05985.

Further reactions
  Maleamate => Maleic acid. Maleic acid + Ammonia <=> Maleamate + H2O (R03540, EC 3.5.1.107). Catalysed by maleamate amidohydrolase: DVJ78_17185.
  Succinate semialdehyde => Succinate. Succinate semialdehyde + NAD+ + H2O <=> Succinate + NADH + H+ (R00713, EC 1.2.1.16). Catalysed by succinate-semialdehyde dehydrogenase / glutarate-semialdehyde dehydrogenase: DVJ78_17165, DVJ78_01345, DVJ78_01685, DVJ78_03845, DVJ78_03855.
  Succinate semialdehyde => Succinate. Succinate semialdehyde + NADP+ + H2O <=> Succinate + NADPH + H+ (R00714, EC 1.2.1.16, 1.2.1.79). Catalysed by succinate-semialdehyde dehydrogenase / glutarate-semialdehyde dehydrogenase: DVJ78_17165, DVJ78_01345, DVJ78_01685, DVJ78_03845, DVJ78_03855.
  Nicotinate D-ribonucleotide <=> Nicotinate. Nicotinate D-ribonucleotide + Diphosphate + ADP + Orthophosphate <=> Nicotinate + 5-Phospho-alpha-D-ribose 1-diphosphate + ATP + H2O + H+ (R01724, EC 6.3.4.21). Catalysed by nicotinate phosphoribosyltransferase: DVJ78_10220.
  Nicotinate D-ribonucleotide => Nicotinate D-ribonucleoside. Nicotinate D-ribonucleotide + H2O <=> Nicotinate D-ribonucleoside + Orthophosphate (R03346, EC 3.1.3.5). Catalysed by 5'-nucleotidase: DVJ78_05795; 5'-nucleotidase: DVJ78_04400.
  Nicotinate D-ribonucleoside <=> Nicotinate. Nicotinate D-ribonucleoside + Orthophosphate <=> Nicotinate + alpha-D-Ribose 1-phosphate + H+ (R02295, EC 2.4.2.1). Catalysed by purine-nucleoside phosphorylase: DVJ78_07825; purine-nucleoside phosphorylase: DVJ78_05270.
  Deamino-NAD+ => Nicotinate D-ribonucleotide. Deamino-NAD+ + H2O <=> AMP + Nicotinate D-ribonucleotide (R03004, EC 3.6.1.22). Catalysed by NAD+ diphosphatase: DVJ78_09965.
  Nicotinamide => Nicotinate. Nicotinamide + H2O <=> Nicotinate + Ammonia (R01268, EC 3.5.1.19). Catalysed by nicotinamidase/pyrazinamidase: DVJ78_07615.
  NAD+ => Nicotinamide D-ribonucleotide. NAD+ + H2O <=> AMP + Nicotinamide D-ribonucleotide (R00103, EC 3.6.1.22). Catalysed by NAD+ diphosphatase: DVJ78_09965.
  Nicotinamide D-ribonucleotide <=> NAD+. ATP + Nicotinamide D-ribonucleotide <=> Diphosphate + NAD+ (R00137, EC 2.7.7.18). Catalysed by nicotinate-nucleotide adenylyltransferase: DVJ78_13130.
  NAD+ => NADP+. ATP + NAD+ <=> ADP + NADP+ (R00104, EC 2.7.1.23). Catalysed by NAD+ kinase: DVJ78_13905.
  Nicotinamide D-ribonucleotide => Nicotinate D-ribonucleotide. Nicotinamide D-ribonucleotide + H2O <=> Nicotinate D-ribonucleotide + Ammonia (R02322, EC 3.5.1.42). Catalysed by nicotinamide-nucleotide amidase: DVJ78_14095.
  Nicotinamide D-ribonucleotide => Nicotinamide-beta-riboside. Nicotinamide D-ribonucleotide + H2O <=> Nicotinamide-beta-riboside + Orthophosphate (R02323, EC 3.1.3.5). Catalysed by 5'-nucleotidase: DVJ78_05795; 5'-nucleotidase: DVJ78_04400.
  Nicotinamide-beta-riboside <=> Nicotinamide. Nicotinamide-beta-riboside + Orthophosphate <=> Nicotinamide + alpha-D-Ribose 1-phosphate (R02294, EC 2.4.2.1). Catalysed by purine-nucleoside phosphorylase: DVJ78_07825; purine-nucleoside phosphorylase: DVJ78_05270.

This pathway is Nicotinate and nicotinamide metabolism - Humibacter sp. BT305.
KEGG pathway hum00760
Class: Metabolism > Metabolism of cofactors and vitamins

Modules complete in this genome
  NAD biosynthesis, aspartate => quinolinate => NAD (M00115)
